GMP biosynthesis in Asarcornis scutulata

Class: Purine metabolism. Proteins placed by automatic annotation (unreviewed entries).

Sub-pathway: GMP from XMP (L-Gln route)
Step 1 of 1: GMP synthase (glutamine-hydrolyzing) (EC 6.3.5.2). Genes: Gmps (ASASCU_R14246, A0A7K7KP44)
  XMP + L-glutamine + ATP + H2O = GMP + L-glutamate + AMP + diphosphate + 2 H(+) [RHEA:11680]
